Arginine biosynthesis - Lysobacter sp. TY2-98
KEGG pathway lyt00220
Organism: Lysobacter sp. TY2-98 (Prokaryotes > Bacteria > other Gammaproteobacteria > Lysobacter)
Genes are placed on KEGG's reference pathway by orthology. The organism may not use every step.
Class: Metabolism > Amino acid metabolism

## Arginine biosynthesis, glutamate => acetylcitrulline => arginine (module M00845, complete in this genome)
1) L-Glutamate => N-Acetyl-L-glutamate. Acetyl-CoA + L-Glutamate <=> CoA + N-Acetyl-L-glutamate (R00259, EC 2.3.1.1). Catalysed by bifunctional N-acetylglutamate synthase/kinase: DWG18_08135.
2) N-Acetyl-L-glutamate => N-Acetyl-L-glutamate 5-phosphate. ATP + N-Acetyl-L-glutamate <=> ADP + N-Acetyl-L-glutamate 5-phosphate (R02649, EC 2.7.2.8). Catalysed by bifunctional N-acetylglutamate synthase/kinase: DWG18_08135.
3) N-Acetyl-L-glutamate 5-phosphate => N-Acetyl-L-glutamate 5-semialdehyde. N-Acetyl-L-glutamate 5-semialdehyde + Orthophosphate + NADP+ <=> N-Acetyl-L-glutamate 5-phosphate + NADPH + H+ (R03443, EC 1.2.1.38). Catalysed by N-acetyl-gamma-glutamyl-phosphate reductase: DWG18_08125.
4) N-Acetyl-L-glutamate 5-semialdehyde => N-Acetylornithine. N-Acetylornithine + 2-Oxoglutarate <=> N-Acetyl-L-glutamate 5-semialdehyde + L-Glutamate (R02283, EC 2.6.1.11). Catalysed by acetylornithine/N-succinyldiaminopimelate aminotransferase: DWG18_10315.
5) N-Acetylornithine + Carbamoyl phosphate => N-Acetyl-L-citrulline. Carbamoyl phosphate + N-Acetylornithine <=> Orthophosphate + N-Acetyl-L-citrulline (R07245, EC 2.1.3.9). Catalysed by N-acetylornithine carbamoyltransferase: DWG18_08150.
6) N-Acetyl-L-citrulline => L-Citrulline. N-Acetyl-L-citrulline + H2O <=> Acetate + L-Citrulline (R09107, EC 3.5.1.16). Catalysed by acetylornithine deacetylase: DWG18_08140.
7) L-Citrulline + L-Aspartate => N-(L-Arginino)succinate. ATP + L-Citrulline + L-Aspartate <=> AMP + Diphosphate + N-(L-Arginino)succinate (R01954, EC 6.3.4.5). Catalysed by argininosuccinate synthase: DWG18_08145.
8) N-(L-Arginino)succinate => L-Arginine + Fumarate. N-(L-Arginino)succinate <=> Fumarate + L-Arginine (R01086, EC 4.3.2.1). Catalysed by argininosuccinate lyase: argH (DWG18_08120).

## Ornithine-ammonia cycle (module M00978, partly present)
1) Ammonia => L-Glutamine. ATP + L-Glutamate + Ammonia <=> ADP + Orthophosphate + L-Glutamine (R00253, EC 6.3.1.2). Catalysed by glutamine synthetase: glnA (DWG18_14180).
2) L-Glutamine => Carbamoyl phosphate. 2 ATP + L-Glutamine + HCO3- + H2O <=> 2 ADP + Orthophosphate + L-Glutamate + Carbamoyl phosphate (R00575, EC 6.3.5.5). Catalysed by carbamoyl-phosphate synthase large subunit: DWG18_05635.
3) Carbamoyl phosphate => L-Citrulline. Reaction R01398. No gene is listed for this step.
4) L-Citrulline => N-(L-Arginino)succinate. Reaction R01954 (DWG18_08145), as in step 7 of module M00845.
5) N-(L-Arginino)succinate => L-Arginine. Reaction R01086 (argH), as in step 8 of module M00845.
6) L-Arginine => CO2 + Ammonia. Reaction R13308. No gene is listed for this step.

## Further reactions
N-Acetylornithine => L-Ornithine. N-Acetylornithine + H2O <=> Acetate + L-Ornithine (R00669, EC 3.5.1.16). Catalysed by acetylornithine deacetylase: DWG18_08140.
L-Arginine => L-Ornithine + Urea. L-Arginine + H2O <=> L-Ornithine + Urea (R00551, EC 3.5.3.1). Catalysed by arginase: rocF (DWG18_11635).
L-Glutamate <=> Ammonia. L-Glutamate + NAD+ + H2O <=> 2-Oxoglutarate + Ammonia + NADH + H+ (R00243, EC 1.4.1.2). Catalysed by glutamate dehydrogenase: DWG18_05875.
L-Glutamine => Ammonia. L-Glutamine + H2O <=> L-Glutamate + Ammonia (R00256, EC 6.3.5.5). Catalysed by carbamoyl-phosphate synthase large subunit: DWG18_05635.
2-Oxoglutarate => L-Glutamate. L-Alanine + 2-Oxoglutarate <=> Pyruvate + L-Glutamate (R00258, EC 2.6.1.2). Catalysed by alanine-synthesizing transaminase: DWG18_11515.
2-Oxoglutarate => L-Glutamate. L-Aspartate + 2-Oxoglutarate <=> Oxaloacetate + L-Glutamate (R00355, EC 2.6.1.1). Catalysed by aspartate aminotransferase: DWG18_09665.

## Modules complete in this genome
Ornithine biosynthesis, glutamate => ornithine (M00028)
Arginine biosynthesis, glutamate => acetylcitrulline => arginine (M00845)
